# Various types of N-glycan biosynthesis - Nicrophorus vespilloides (burying beetle)
KEGG pathway nvl00513
Organism: Nicrophorus vespilloides (burying beetle) (Eukaryotes > Animals > Insects > Coleoptera)
The steps and any description are KEGG's general ones. This genome's genes are matched to them by orthology.
Class: Metabolism > Glycan biosynthesis and metabolism

Reactions
(Glc)3 (GlcNAc)2 (Man)9 (PP-Dol)1 + Protein asparagine => Dolichyl diphosphate + (Glc)3 (GlcNAc)2 (Man)9 (Asn)1. Protein asparagine + G00008 <=> Dolichyl diphosphate + G00009 (R05976, EC 2.4.99.18). Catalysed by dolichyl-diphosphooligosaccharide---protein glycosyltransferase subunit 4: 108561214; dolichyl-diphosphooligosaccharide---protein glycosyltransferase: Stt3B (108561124), Stt3A (108569852); dolichyl-diphosphooligosaccharide---protein glycosyltransferase subunit 1 (ribophorin I): 108557671, 108557762; dolichyl-diphosphooligosaccharide---protein glycosyltransferase subunit 2 (ribophorin II): 108561085, 108561783; dolichyl-diphosphooligosaccharide---protein glycosyltransferase subunit DAD1/OST2: Dad1 (108557289); dolichyl-diphosphooligosaccharide---protein glycosyltransferase subunit DDOST/WBP1: Ost48 (108561156); dolichyl-diphosphooligosaccharide---protein glycosyltransferase subunit MAGT1/TUSC3: Ostgamma (108557700); oligosaccharyltransferase complex subunit OSTC: 108568217; transmembrane protein 258: kud (108565510); dolichyl-diphosphooligosaccharide--protein glycosyltransferase subunit KCP2: 108562440.
(GlcNAc)2 (Man)9 (Asn)1 => (GlcNAc)2 (Man)8 (Asn)1. H2O + G00011 <=> D-Mannose + G10694 (R06722, EC 3.2.1.209). Catalysed by endoplasmic reticulum Man9GlcNAc2 1,2-alpha-mannosidase: alpha-Man-Ib (108565052).
(GlcNAc)2 (Man)8 (Asn)1 => (GlcNAc)2 (Man)5 (Asn)1. G10694 + 3 H2O <=> G00012 + 3 D-Mannose (R12479, EC 3.2.1.113). Catalysed by mannosyl-oligosaccharide alpha-1,2-mannosidase: 108566967.
(GlcNAc)2 (Man)5 (Asn)1 => (GlcNAc)3 (Man)5 (Asn)1. UDP-N-acetyl-D-glucosamine + G00012 <=> UDP + G00013 (R05983, EC 2.4.1.101). Catalysed by alpha-1,3-mannosyl-glycoprotein beta-1,2-N-acetylglucosaminyltransferase: 108556813.
(GlcNAc)3 (Man)5 (Asn)1 => (GlcNAc)3 (Man)3 (Asn)1. G00013 + 2 H2O <=> G00014 + 2 alpha-D-Mannose (R05984, EC 3.2.1.114). Catalysed by alpha-mannosidase II: 108562674.
(GlcNAc)3 (Man)3 (Asn)1 => (GlcNAc)4 (Man)3 (Asn)1. UDP-N-acetyl-D-glucosamine + G00014 <=> UDP + G00015 (R05985, EC 2.4.1.143). Catalysed by alpha-1,6-mannosyl-glycoprotein beta-1,2-N-acetylglucosaminyltransferase: 108563072.
(GlcNAc)4 (Man)3 (Asn)1 => Core fucose. GDP-L-fucose + G00015 <=> GDP + Core fucose (R05988, EC 2.4.1.68). Catalysed by glycoprotein 6-alpha-L-fucosyltransferase: FucT6 (108562120).
(GlcNAc)4 (Man)3 (Xyl)1 (Asn)1 => (GlcNAc)4 (LFuc)1 (Man)3 (Xyl)1 (Asn)1. GDP-L-fucose + G00179 <=> GDP + G13056 (R09318, EC 2.4.1.214). Catalysed by glycoprotein 3-alpha-L-fucosyltransferase: FucTA (108558702).
(GlcNAc)3 (Man)3 (Asn)1 => (GlcNAc)3 (LFuc)1 (Man)3 (Asn)1. GDP-L-fucose + G00014 <=> GDP + G10770 (R09319, EC 2.4.1.68). Catalysed by glycoprotein 6-alpha-L-fucosyltransferase: FucT6.
(Gal)1 (GlcNAc)3 (LFuc)1 (Man)3 (Asn)1 => (Gal)1 (GlcNAc)2 (LFuc)1 (Man)3 (Asn)1. G13057 + H2O <=> N-Acetyl-D-glucosamine + G13058 (R09323, EC 3.2.1.52). Catalysed by hexosaminidase: 108561700, 108564251, 108564597, 108564703.
(GlcNAc)3 (LFuc)1 (Man)3 (Asn)1 => (GlcNAc)3 (LFuc)2 (Man)3. GDP-L-fucose + G10770 <=> GDP + G05477 (R11318, EC 2.4.1.214). Catalysed by glycoprotein 3-alpha-L-fucosyltransferase: FucTA.
(GlcNAc)3 (LFuc)2 (Man)3 => (GlcNAc)2 (LFuc)2 (Man)3 (Asn)1. G05477 + H2O <=> G10920 + N-Acetyl-D-glucosamine (R11317, EC 3.2.1.52). Catalysed by beta-hexosaminidase Fdl: Fdl (108566552).
UDP-N-acetyl-D-glucosamine + N-Acetyl-D-glucosaminyldiphosphodolichol <=> UDP + N,N'-Chitobiosyldiphosphodolichol (R05970, EC 2.4.1.141). Catalysed by beta-1,4-N-acetylglucosaminyltransferase: Alg13 (108567432); beta-1,4-N-acetylglucosaminyltransferase: Alg14 (108566048).
GDP-D-mannose + N,N'-Chitobiosyldiphosphodolichol <=> GDP + G00003 (R05972, EC 2.4.1.142). Catalysed by beta-1,4-mannosyltransferase: Alg1 (108566490).
GDP-D-mannose + G00003 <=> GDP + G00004 (R05973, EC 2.4.1.132). Catalysed by alpha-1,3/alpha-1,6-mannosyltransferase: 108560004, 108560581.
UDP-N-acetyl-D-glucosamine + G00015 <=> UDP + G00020 (R05987, EC 2.4.1.145). Catalysed by alpha-1,3-mannosylglycoprotein beta-1,4-N-acetylglucosaminyltransferase A/B: Mgat4a (108561500).
G00005 + GDP-D-mannose <=> G10526 + GDP (R06127, EC 2.4.1.131). Catalysed by alpha-1,2-mannosyltransferase: 108569916.
G10526 + GDP-D-mannose <=> G00006 + GDP (R06128, EC 2.4.1.131). Catalysed by alpha-1,2-mannosyltransferase: 108569916.
GDP-D-mannose + G00004 <=> GDP + G00005 (R06238, EC 2.4.1.257). Catalysed by alpha-1,3/alpha-1,6-mannosyltransferase: 108560004, 108560581.
Dolichyl phosphate D-mannose + G00006 <=> Dolichyl phosphate + G10595 (R06258, EC 2.4.1.258). Catalysed by alpha-1,3-mannosyltransferase: Alg3 (108558978).
Dolichyl phosphate D-mannose + G10596 <=> Dolichyl phosphate + G10597 (R06260, EC 2.4.1.260). Catalysed by alpha-1,6-mannosyltransferase: 108569886.
Dolichyl phosphate D-mannose + G10597 <=> Dolichyl phosphate + G00007 (R06261, EC 2.4.1.261). Catalysed by alpha-1,2-mannosyltransferase: 108556872.

Interactions and regulation (reference wiring, genes placed by orthology)
Key: -> activation, -| inhibition, => induced expression, =| repressed expression, --- binding, -+- dissociation, ..> indirect effect, -/- lost interaction, ... state change.
alpha-Man-Ib is linked to 108566967 [MAN1A_C] (relation type not given)
108566967 [MAN1A_C] is linked to 108556813 [MGAT1] (relation type not given)
108556813 [MGAT1] is linked to 108562674 [MAN2] (relation type not given)
108562674 [MAN2] is linked to 108563072 [MGAT2] (relation type not given)
FucTA is linked to Hexo1/Hexo2/108559040 [HEXA_B] (relation type not given)

Other genes on the map
108559040: beta-hexosaminidase subunit beta-like [K12373; EC 3.2.1.52]
Hexo1 (108559261): chitooligosaccharidolytic beta-N-acetylglucosaminidase [K12373; EC 3.2.1.52]
Hexo2 (108565424): chitooligosaccharidolytic beta-N-acetylglucosaminidase [K12373; EC 3.2.1.52]

Modules complete in this genome
N-glycosylation by oligosaccharyltransferase (M00072)
